Glycolate biosynthesis in Cardiobacterium valvarum

Class: Organic acid metabolism. Proteins placed by automatic annotation (unreviewed entries).

Sub-pathway: glycolate from 2-phosphoglycolate
Step 1 of 1: phosphoglycolate phosphatase (EC 3.1.3.18). Genes: gph_3 (NCTC13294_02564, A0A381EFF2)
  2-phosphoglycolate + H2O = glycolate + phosphate [RHEA:14369]
